One subsystem of EMBL GEMs Luminiphilus syltensis NOR5 1B, a genome-scale metabolic model of Luminiphilus syltensis NOR5 1B: 16 reactions and 10 genes.
The model file names no subsystems; reactions are grouped by the subsystem or pathway that their identifiers have in BiGG, VMH, KEGG or MetaCyc, so a group may be only a fragment of its pathway.

1. Lysine oxygenase, EC 1.13.12.2
   L-Lysine + O2 => CO2 + H+ + H2O + 5-Aminopentanamide  (cytosol)

2. APENTAMAH, EC 3.5.1.30
   H2O + 5-Aminopentanamide => 5-Aminopentanoate + Ammonia  (cytosol)
   Genes: WP_009020765.1

3. 5-aminopentanoate:2-oxoglutarate aminotransferase, EC 2.6.1.48
   2-Oxoglutarate + 5-Aminopentanoate <=> L-Glutamate + 5-Oxopentanoate  (cytosol)

4. 2 aminoadipate transaminase, EC 2.6.1.39
   L-Glutamate + 2 Oxoadipate <=> 2-Oxoglutarate + L 2 Aminoadipate  (cytosol)

5. Glutarate-semialdehyde:NAD+ oxidoreductase, EC 1.2.1.20
   H2O + Nicotinamide adenine dinucleotide + 5-Oxopentanoate => 2 H+ + Nicotinamide adenine dinucleotide - reduced + Glutarate  (cytosol)
   Genes: WP_009019437.1 or WP_009019767.1 or WP_040481441.1 or WP_081444012.1

6. Glutaryl-CoA synthetase, EC 6.2.1.6
   ATP + Coenzyme A + Glutarate => ADP + Phosphate + Glutaryl-CoA  (cytosol)
   Genes: WP_009020857.1

7. Glutaryl-CoA dehydrogenase (citosol), EC 1.3.99.7
   Flavin adenine dinucleotide oxidized + H+ + Glutaryl-CoA => Crotonoyl-CoA + CO2 + Flavin adenine dinucleotide reduced  (cytosol)
   Genes: WP_009021383.1

8. Lysine racemase, EC 5.1.1.9
   L-Lysine <=> D-Lysine  (cytosol)

9. D Lysinepyruvate aminotransferase
   Pyruvate + D-Lysine <=> D-Alanine + 6-Amino-2-oxohexanoate  (cytosol)

10. PPD2CSPp spontaneous cyclization reaction
   6-Amino-2-oxohexanoate <=> H2O + Delta1-Piperideine-2-carboxylate  (cytosol)

11. L PipecolateNADP 2 oxidoreductase, EC 1.5.1.21
   H+ + Nicotinamide adenine dinucleotide phosphate - reduced + Delta1-Piperideine-2-carboxylate => Nicotinamide adenine dinucleotide phosphate + L-Pipecolate  (cytosol)
   Genes: WP_009020380.1

12. L Pipecolateoxygen 1 6 oxidoreductase, EC 1.5.3.7
   O2 + L-Pipecolate => H+ + Hydrogen peroxide + 2,3,4,5-Tetrahydropyridine-2-carboxylate  (cytosol)

13. AAPSAS, EC 1.2.1.31, 1.4.1.18
   H+ + H2O + 2,3,4,5-Tetrahydropyridine-2-carboxylate <=> L 2 Aminoadipate 6 semialdehyde  (cytosol)

14. L-aminoadipate-semialdehyde dehydrogenase (NADH), EC 1.2.1.31
   H2O + Nicotinamide adenine dinucleotide + L 2 Aminoadipate 6 semialdehyde => 2 H+ + Nicotinamide adenine dinucleotide - reduced + L 2 Aminoadipate  (cytosol)

15. 2 Oxoadipatelipoamde 2 oxidoreductase decarboxylating and acceptor succinylating, EC 1.2.4.2
   H+ + 2 Oxoadipate + Lipoamide => CO2 + S-Glutaryldihydrolipoamide  (cytosol)
   Genes: WP_009020798.1

16. Glutaryl CoAdihydrolipoamide S succinyltransferase, EC 2.3.1.61
   Coenzyme A + S-Glutaryldihydrolipoamide => Dihydrolipoamide + Glutaryl-CoA  (cytosol)
   Genes: WP_009020742.1

Subsystem: Lysine metabolism